A KEGG organism pathway
Organism: Aeromicrobium sp. A1-2 (Prokaryotes > Bacteria > Actinomycetota > Aeromicrobium)
The steps and any description are KEGG's general ones. This genome's genes are matched to them by orthology.

Genes
  arc (C6I20_06900): proteasome ATPase [K13527]
  prcA (C6I20_06925): proteasome subunit alpha [K03432; EC 3.4.25.1]
  prcB (C6I20_06920): proteasome subunit beta [K03433; EC 3.4.25.1]

Name of this pathway: Proteasome - Aeromicrobium sp. A1-2
KEGG pathway aeb03050
Class: Genetic Information Processing > Folding, sorting and degradation

The proteasome is a protein-destroying apparatus involved in many essential cellular functions, such as regulation of cell cycle, cell differentiation, signal transduction pathways, antigen processing for appropriate immune responses, stress signaling, inflammatory responses, and apoptosis. It is capable of degrading a variety of cellular proteins in a rapid and timely fashion and most substrate proteins are modified by ubiquitin before their degradation by the proteasome. The proteasome is a large protein complex consisting of a proteolytic core called the 20S particle and ancillary factors that regulate its activity in various ways. The most common form is the 26S proteasome containing one 20S core particle and two 19S regulatory particles that enable the proteasome to degrade ubiquitinated proteins by an ATP-dependent mechanism. Another form is the immunoproteasome containing two 11S regulatory particles, PA28 alpha and PA28 beta, which are induced by interferon gamma under the conditions of intensified immune response. Other regulatory particles include PA28 gamma and PA200. Although PA28 gamma also belongs to a family of activators of the 20S proteasome, it is localized within the nucleus and forms a homoheptamer. PA28 gamma has been implicated in the regulation of cell cycle progression and apoptosis. PA200 has been identified as a large nuclear protein that stimulates proteasomal hydrolysis of peptides.
